Folate biosynthesis in Hungatella effluvii (metagenomic species pangenome msp_0024)
Subsystem of Gut microbiome atlas model msp_0024, a genome-scale metabolic model of Hungatella effluvii (metagenomic species pangenome msp_0024). It holds 6 reactions.
The model file names no subsystems; reactions are grouped by the subsystem or pathway that their identifiers have in BiGG, VMH, KEGG or MetaCyc, so a group may be only a fragment of its pathway.

1. Tetrahydrofolate:L-glutamate gamma-ligase (ADP-forming) (rxn00689), EC 6.3.2.17
   ATP + L-Glutamate + Tetrahydrofolate => ADP + Phosphate + H+ + THF-L-glutamate  (cytosol)

2. 2-Amino-4-hydroxy-6-hydroxymethyl-7,8-dihydropteridine:4- (rxn02200), EC 2.5.1.15
   ABEE + 6-hydroxymethyl dihydropterin => H2O + Dihydropteroate  (cytosol)

3. 7,8-dihydropteroate:L-glutamate ligase (ADP-forming) (rxn01603), EC 6.3.2.12, 6.3.2.17
   ATP + L-Glutamate + Dihydropteroate => ADP + Phosphate + H+ + Dihydrofolate  (cytosol)

4. 2-Amino-4-hydroxy-6-hydroxymethyl-7,8-dihydropteridine- (rxn02201), EC 2.5.1.15
   ABEE + 2-Amino-4-hydroxy-6-hydroxymethyl-7-8-dihydropteridinediphosphate => PPi + Dihydropteroate  (cytosol)

5. 2-Amino-4-hydroxy-6-(erythro-1,2,3-trihydroxypropyl) (rxn02986), EC 4.2.3.12
   7,8-Dihydroneopterin 3'-triphosphate <=> H+ + Triphosphate + 6-Pyruvoyltetrahydropterin  (cytosol)

6. 2-Amino-4-hydroxy-6-(erythro-1,2,3-trihydroxypropyl) (rxn03167), EC 3.1.3.1
   3 H2O + 7,8-Dihydroneopterin 3'-triphosphate => 3 Phosphate + 3 H+ + Dihydroneopterin  (cytosol)